A KEGG organism pathway
Organism: Salinimicrobium sp. 3283s (Prokaryotes > Bacteria > Bacteroidota > Salinimicrobium)
The steps and any description are KEGG's general ones. This genome's genes are matched to them by orthology.
Only part of this genome's gene assignments is listed here.

[Reactions]
- L-Glutamine => Carbamoyl phosphate. 2 ATP + L-Glutamine + HCO3- + H2O <=> 2 ADP + Orthophosphate + L-Glutamate + Carbamoyl phosphate (R00575, EC 6.3.5.5). Catalysed by carbamoyl-phosphate synthase large subunit: carB (VS868_11430); carbamoyl-phosphate synthase small subunit: carA (VS868_10290).
- Orotate + 5-Phospho-alpha-D-ribose 1-diphosphate <=> Orotidine 5'-phosphate. Orotidine 5'-phosphate + Diphosphate <=> Orotate + 5-Phospho-alpha-D-ribose 1-diphosphate (R01870, EC 2.4.2.10). Catalysed by orotate phosphoribosyltransferase: pyrE (VS868_10750).
- Orotidine 5'-phosphate => UMP. Orotidine 5'-phosphate <=> UMP + CO2 (R00965, EC 4.1.1.23). Catalysed by orotidine-5'-phosphate decarboxylase: pyrF (VS868_12190).
- dUTP => dUMP. dUTP + H2O <=> dUMP + Diphosphate (R02100, EC 3.6.1.23). Catalysed by dUTP diphosphatase: dut (VS868_07305).
- dUMP => dTMP. dUMP + 5,10-Methylenetetrahydrofolate <=> Dihydrofolate + dTMP (R02101, EC 2.1.1.45). Catalysed by thymidylate synthase: VS868_04100.
- 3-Oxopropanoate => 3-Hydroxypropanoate. 3-Hydroxypropanoate + NADP+ <=> 3-Oxopropanoate + NADPH + H+ (R09289, EC 1.1.1.-). Catalysed by 3-hydroxy acid dehydrogenase / malonic semialdehyde reductase: VS868_08140.
- UMP <=> UDP. ATP + UMP <=> ADP + UDP (R00158, EC 2.7.4.22). Catalysed by uridylate kinase: pyrH (VS868_08730).
- Uracil => UMP. UMP + Diphosphate <=> Uracil + 5-Phospho-alpha-D-ribose 1-diphosphate (R00966, EC 2.4.2.9). Catalysed by uracil phosphoribosyltransferase: upp (VS868_15590); pyrimidine operon attenuation protein / uracil phosphoribosyltransferase: VS868_02830.
- UMP => Uridine. UMP + H2O <=> Uridine + Orthophosphate (R00963, EC 3.1.3.5). Catalysed by 5'-nucleotidase: VS868_16350; 5'/3'-nucleotidase: surE (VS868_09600), surE (VS868_13490).
- Uridine => UMP. ATP + Uridine <=> ADP + UMP (R00964, EC 2.7.1.48). Catalysed by uridine kinase: udk (VS868_00365).
- Uridine => UMP. UTP + Uridine <=> UDP + UMP (R00967). Catalysed by uridine kinase: udk.
- Uridine => UMP. GTP + Uridine <=> GDP + UMP (R00968, EC 2.7.1.48). Catalysed by uridine kinase: udk.
- Uridine => UMP. ITP + Uridine <=> IDP + UMP (R00970). Catalysed by uridine kinase: udk.
- Uridine => UMP. dGTP + Uridine <=> dGDP + UMP (R01880). Catalysed by uridine kinase: udk.
- Uridine => UMP. dTTP + Uridine <=> dTDP + UMP (R02097). Catalysed by uridine kinase: udk.
- Uridine => UMP. dCTP + Uridine <=> dCDP + UMP (R02327). Catalysed by uridine kinase: udk.
- Uridine => UMP. dUTP + Uridine <=> dUDP + UMP (R02332). Catalysed by uridine kinase: udk.
- dUMP => Deoxyuridine. dUMP + H2O <=> Deoxyuridine + Orthophosphate (R02102, EC 3.1.3.5). Catalysed by 5'-nucleotidase: VS868_16350; 5'/3'-nucleotidase: surE.
- Deoxyuridine => dUMP. ATP + Deoxyuridine <=> ADP + dUMP (R02099, EC 2.7.1.21). Catalysed by thymidine kinase: VS868_07820.
- dTMP => Thymidine. dTMP + H2O <=> Thymidine + Orthophosphate (R01569, EC 3.1.3.5). Catalysed by 5'-nucleotidase: VS868_16350; 5'/3'-nucleotidase: surE.
- Thymidine => dTMP. ATP + Thymidine <=> ADP + dTMP (R01567, EC 2.7.1.21). Catalysed by thymidine kinase: VS868_07820.
- Cytidine => CMP. ATP + Cytidine <=> ADP + CMP (R00513, EC 2.7.1.48). Catalysed by uridine kinase: udk.
- CMP => Cytidine. CMP + H2O <=> Cytidine + Orthophosphate (R00511, EC 3.1.3.5). Catalysed by 5'-nucleotidase: VS868_16350; 5'/3'-nucleotidase: surE.
- Cytidine => CMP. UTP + Cytidine <=> UDP + CMP (R00516). Catalysed by uridine kinase: udk.
- CMP <=> CDP. ATP + CMP <=> ADP + CDP (R00512, EC 2.7.4.25). Catalysed by CMP/dCMP kinase: cmk (VS868_01970).
- dCMP => Deoxycytidine. dCMP + H2O <=> Deoxycytidine + Orthophosphate (R01664, EC 3.1.3.5). Catalysed by 5'-nucleotidase: VS868_16350; 5'/3'-nucleotidase: surE.
- dCMP <=> dCDP. ATP + dCMP <=> ADP + dCDP (R01665, EC 2.7.4.25). Catalysed by CMP/dCMP kinase: cmk.
- Deoxycytidine => Deoxyuridine. Deoxycytidine + H2O <=> Deoxyuridine + Ammonia (R02485, EC 3.5.4.5). Catalysed by cytidine deaminase: cdd (VS868_09910).
- Cytidine => CMP. GTP + Cytidine <=> GDP + CMP (R00517, EC 2.7.1.48). Catalysed by uridine kinase: udk.
- Cytidine => CMP. dATP + Cytidine <=> dADP + CMP (R01548). Catalysed by uridine kinase: udk.
- Cytidine => Uridine. Cytidine + H2O <=> Uridine + Ammonia (R01878, EC 3.5.4.5). Catalysed by cytidine deaminase: cdd.
- Cytidine => CMP. dGTP + Cytidine <=> dGDP + CMP (R02091). Catalysed by uridine kinase: udk.
- Cytidine => CMP. dCTP + Cytidine <=> dCDP + CMP (R02371). Catalysed by uridine kinase: udk.
- Cytidine => CMP. dUTP + Cytidine <=> dUDP + CMP (R02372). Catalysed by uridine kinase: udk.
- 3'-UMP => Uridine. 3'-UMP + H2O <=> Uridine + Orthophosphate (R01877, EC 3.1.3.6). Catalysed by 5'/3'-nucleotidase: surE.
- 3'-CMP => Cytidine. 3'-CMP + H2O <=> Cytidine + Orthophosphate (R02370, EC 3.1.3.6). Catalysed by 5'/3'-nucleotidase: surE.

The pathway described above: Pyrimidine metabolism - Salinimicrobium sp. 3283s
KEGG pathway sazs00240
Class: Metabolism > Nucleotide metabolism
